A KEGG organism pathway
Organism: Bradyrhizobium daqingense (Prokaryotes > Bacteria > Alphaproteobacteria > Bradyrhizobium)
The steps and any description are KEGG's general ones. This genome's genes are matched to them by orthology.
Only part of this genome's gene assignments is listed here.

[Reaction sequence 1]
Step 1: Pyruvate => (S)-2-Acetolactate. (S)-2-Acetolactate + CO2 <=> 2 Pyruvate (R00226, EC 2.2.1.6). Catalysed by acetolactate synthase I/III small subunit: ilvN (LPJ38_14850).
Step 2: (S)-2-Acetolactate <=> 3-Hydroxy-3-methyl-2-oxobutanoic acid (R05071, EC 1.1.1.86). Catalysed by ketol-acid reductoisomerase: ilvC (LPJ38_14870).
Step 3: 3-Hydroxy-3-methyl-2-oxobutanoic acid <=> (R)-2,3-Dihydroxy-3-methylbutanoate. (R)-2,3-Dihydroxy-3-methylbutanoate + NADP+ <=> 3-Hydroxy-3-methyl-2-oxobutanoic acid + NADPH + H+ (R04440, EC 1.1.1.86). Catalysed by ketol-acid reductoisomerase: ilvC.
Alternative to steps 2-3: (S)-2-Acetolactate => (R)-2,3-Dihydroxy-3-methylbutanoate. (R)-2,3-Dihydroxy-3-methylbutanoate + NADP+ <=> (S)-2-Acetolactate + NADPH + H+ (R04439, EC 1.1.1.86). Catalysed by ketol-acid reductoisomerase: ilvC.
Step 4: (R)-2,3-Dihydroxy-3-methylbutanoate => 3-Methyl-2-oxobutanoic acid. (R)-2,3-Dihydroxy-3-methylbutanoate <=> 3-Methyl-2-oxobutanoic acid + H2O (R04441, EC 4.2.1.9). Catalysed by dihydroxy-acid dehydratase: LPJ38_32280.
Step 5: 3-Methyl-2-oxobutanoic acid => L-Valine. L-Valine + 2-Oxoglutarate <=> 3-Methyl-2-oxobutanoic acid + L-Glutamate (R01214, EC 2.6.1.42). Catalysed by branched-chain amino acid aminotransferase: LPJ38_06100, LPJ38_10665.
Step 6: New starting compound: 2-Oxobutanoate => (S)-2-Aceto-2-hydroxybutanoate. Pyruvate + 2-Oxobutanoate <=> (S)-2-Aceto-2-hydroxybutanoate + CO2 (R08648, EC 2.2.1.6). Catalysed by acetolactate synthase I/III small subunit: ilvN.
Step 7: (S)-2-Aceto-2-hydroxybutanoate <=> (R)-3-Hydroxy-3-methyl-2-oxopentanoate (R05069, EC 1.1.1.86). Catalysed by ketol-acid reductoisomerase: ilvC.
Step 8: (R)-3-Hydroxy-3-methyl-2-oxopentanoate <=> (R)-2,3-Dihydroxy-3-methylpentanoate. (R)-2,3-Dihydroxy-3-methylpentanoate + NADP+ <=> (R)-3-Hydroxy-3-methyl-2-oxopentanoate + NADPH + H+ (R05068, EC 1.1.1.86). Catalysed by ketol-acid reductoisomerase: ilvC.
Step 9: (R)-2,3-Dihydroxy-3-methylpentanoate => (S)-3-Methyl-2-oxopentanoic acid. (R)-2,3-Dihydroxy-3-methylpentanoate <=> (S)-3-Methyl-2-oxopentanoic acid + H2O (R05070, EC 4.2.1.9). Catalysed by dihydroxy-acid dehydratase: LPJ38_32280.
Step 10: (S)-3-Methyl-2-oxopentanoic acid => L-Isoleucine. L-Isoleucine + 2-Oxoglutarate <=> (S)-3-Methyl-2-oxopentanoic acid + L-Glutamate (R02199, EC 2.6.1.42). Catalysed by branched-chain amino acid aminotransferase: LPJ38_06100, LPJ38_10665.

[Reaction sequence 2]
Step 1: 3-Methyl-2-oxobutanoic acid + Acetyl-CoA => alpha-Isopropylmalate. alpha-Isopropylmalate + CoA <=> Acetyl-CoA + 3-Methyl-2-oxobutanoic acid + H2O (R01213, EC 2.3.3.13). Catalysed by 2-isopropylmalate synthase: LPJ38_15135, cimA (LPJ38_21140).
Step 2: alpha-Isopropylmalate <=> (2R,3S)-3-Isopropylmalate. alpha-Isopropylmalate <=> 2-Isopropylmaleate + H2O (R03968, EC 4.2.1.33). Catalysed by 3-isopropylmalate/(R)-2-methylmalate dehydratase large subunit: leuC (LPJ38_05120); 3-isopropylmalate/(R)-2-methylmalate dehydratase small subunit: leuD (LPJ38_05090). Then: (2R,3S)-3-Isopropylmalate <=> 2-Isopropylmaleate + H2O (R04001, EC 4.2.1.33). Catalysed by 3-isopropylmalate/(R)-2-methylmalate dehydratase large subunit: leuC; 3-isopropylmalate/(R)-2-methylmalate dehydratase small subunit: leuD.
Step 3: (2R,3S)-3-Isopropylmalate => 4-Methyl-2-oxopentanoate. (2R,3S)-3-Isopropylmalate + NAD+ <=> (2S)-2-Isopropyl-3-oxosuccinate + NADH + H+ (R04426, EC 1.1.1.85). Catalysed by 3-isopropylmalate dehydrogenase: leuB (LPJ38_05020). Then: 4-Methyl-2-oxopentanoate + CO2 <=> (2S)-2-Isopropyl-3-oxosuccinate (R01652). Non-enzymatic.

[Reaction sequence 3 (genes listed for only part of it)]
Step 1: Pyruvate => (R)-2-Methylmalate. Reaction R07399.
Step 2: (R)-2-Methylmalate => 2-Methylmaleate. (R)-2-Methylmalate <=> 2-Methylmaleate + H2O (R03896, EC 4.2.1.35). Catalysed by 3-isopropylmalate/(R)-2-methylmalate dehydratase large subunit: leuC; 3-isopropylmalate/(R)-2-methylmalate dehydratase small subunit: leuD.
Step 3: 2-Methylmaleate => D-erythro-3-Methylmalate. 2-Methylmaleate + H2O <=> D-erythro-3-Methylmalate (R03898, EC 4.2.1.35). Catalysed by 3-isopropylmalate/(R)-2-methylmalate dehydratase large subunit: leuC; 3-isopropylmalate/(R)-2-methylmalate dehydratase small subunit: leuD.
Step 4: D-erythro-3-Methylmalate => 2-Oxobutanoate. 2-Oxobutanoate + CO2 + NADH + H+ <=> D-erythro-3-Methylmalate + NAD+ (R00994, EC 1.1.1.85). Catalysed by 3-isopropylmalate dehydrogenase: leuB.

[Further reactions]
L-Threonine => 2-Oxobutanoate. L-Threonine <=> 2-Oxobutanoate + Ammonia (R00996, EC 4.3.1.19). Catalysed by threonine dehydratase: LPJ38_25495, LPJ38_31530.
L-Leucine <=> 4-Methyl-2-oxopentanoate. L-Leucine + 2-Oxoglutarate <=> 4-Methyl-2-oxopentanoate + L-Glutamate (R01090, EC 2.6.1.42). Catalysed by branched-chain amino acid aminotransferase: LPJ38_06100, LPJ38_10665.

The pathway described above: Valine, leucine and isoleucine biosynthesis - Bradyrhizobium daqingense
KEGG pathway bdg00290
Class: Metabolism > Amino acid metabolism

[Modules complete in this genome]
Valine/isoleucine biosynthesis, pyruvate => valine / 2-oxobutanoate => isoleucine (M00019)
Isoleucine biosynthesis, threonine => 2-oxobutanoate => isoleucine (M00570)
Leucine biosynthesis, 2-oxoisovalerate => 2-oxoisocaproate (M00432)
